Organism: Erigeron canadensis
Source: MapMan bin assignment (PLAZA 5.0)

Genes assigned to this bin (1):
- ECA248G1744

MapMan bin: Cell cycle organisation > organellar DNA replication > DNA gyrase complex > subunit B
Identifier: 13.5.3.2
Parent bin: Cell cycle organisation > organellar DNA replication > DNA gyrase complex
